Organism: Callosobruchus maculatus. Proteins placed by automatic annotation (unreviewed entries).

Other members. Genes: CALMAC_LOCUS15306 (A0A653D8D6), CALMAC_LOCUS20127 (A0A653DSP0)

Pathway: GDP-L-fucose biosynthesis via de novo pathway (nucleotide-sugar biosynthesis) in Callosobruchus maculatus.
